Pathway: Selenocompound metabolism - Qipengyuania flava
KEGG pathway efv00450
Organism: Qipengyuania flava (Prokaryotes > Bacteria > Alphaproteobacteria > Qipengyuania)
The steps and any description are KEGG's general ones. This genome's genes are matched to them by orthology.
Class: Metabolism > Metabolism of other amino acids

Reactions:
* L-Selenocysteine => L-Alanine + Hydrogen selenide. L-Selenocysteine + Reduced acceptor <=> Hydrogen selenide + L-Alanine + Acceptor (R03599, EC 4.4.1.16). Catalysed by cysteine desulfurase / selenocysteine lyase: CHH26_00850.
* Selenate => Adenylyl selenate. ATP + Selenate <=> Diphosphate + Adenylyl selenate (R04929, EC 2.7.7.4). Catalysed by bifunctional enzyme CysN/CysC: CHH26_04085; sulfate adenylyltransferase subunit 2: CHH26_04090.
* L-Selenocystathionine => Selenohomocysteine. L-Selenocystathionine + H2O <=> Selenohomocysteine + Ammonia + Pyruvate (R04941, EC 4.4.1.13). Catalysed by cysteine-S-conjugate beta-lyase: metC (CHH26_05020).
* Selenohomocysteine => L-Selenomethionine. Selenohomocysteine + 5-Methyltetrahydropteroyltri-L-glutamate <=> L-Selenomethionine + Tetrahydropteroyltri-L-glutamate (R09365, EC 2.1.1.13). Catalysed by 5-methyltetrahydrofolate--homocysteine methyltransferase: metH (CHH26_13730), CHH26_13740.
* L-Selenomethionine => Methaneselenol. L-Selenomethionine + H2O <=> Methaneselenol + Ammonia + 2-Oxobutanoate (R04770, EC 4.4.1.11). Catalysed by methionine-gamma-lyase: CHH26_14705.
* L-Selenomethionine => Selenomethionyl-tRNA(Met). ATP + L-Selenomethionine + tRNA(Met) <=> AMP + Diphosphate + Selenomethionyl-tRNA(Met) (R04773, EC 6.1.1.10). Catalysed by methionyl-tRNA synthetase: CHH26_08210.
* Selenite => Hydrogen selenide. Hydrogen selenide + 3 NADP+ + 3 H2O <=> Selenite + 3 NADPH + 5 H+ (R03596, EC 1.8.1.9). Catalysed by thioredoxin reductase (NADPH): trxB (CHH26_05925), CHH26_07085, CHH26_11890.
* Methylselenic acid => Methaneselenol. 2 NADPH + 2 H+ + Methylselenic acid <=> 2 NADP+ + 2 H2O + Methaneselenol (R09372, EC 1.8.1.9). Catalysed by thioredoxin reductase (NADPH): trxB, CHH26_07085, CHH26_11890.
